Carbohydrate metabolism > sucrose metabolism > translocation > sucrose transporter
Cardamine hirsuta, MapMan bin assignment (PLAZA 5.0)

Identifier: 3.1.3.1
Parent bin: Carbohydrate metabolism > sucrose metabolism > translocation

Genes assigned to this bin (1):
- CARHR145290
